UMP biosynthesis via de novo pathway in Bartonella tamiae Th239

Class: Pyrimidine metabolism. Proteins placed by automatic annotation (unreviewed entries).

Sub-pathway: (S)-dihydroorotate from bicarbonate
Step 1 of 3: carbamoyl-phosphate synthase (glutamine-hydrolyzing) (EC 6.3.5.5); glutaminase (EC 3.5.1.2). Genes: carA (ME5_01709, J0ZL76)
  hydrogencarbonate + L-glutamine + 2 ATP + H2O = carbamoyl phosphate + L-glutamate + 2 ADP + phosphate + 2 H(+) [RHEA:18633]
  L-glutamine + H2O = L-glutamate + NH4(+) [RHEA:15889]
Step 1 of 3: carbamoyl-phosphate synthase (glutamine-hydrolyzing) (EC 6.3.5.5); carbamoyl-phosphate synthase (ammonia) (EC 6.3.4.16). Genes: carB (ME5_01710, J0R0V2)
  hydrogencarbonate + L-glutamine + 2 ATP + H2O = carbamoyl phosphate + L-glutamate + 2 ADP + phosphate + 2 H(+) [RHEA:18633]
  hydrogencarbonate + NH4(+) + 2 ATP = carbamoyl phosphate + 2 ADP + phosphate + 2 H(+) [RHEA:18029]
Step 2 of 3: aspartate carbamoyltransferase (EC 2.1.3.2). Genes: pyrB (ME5_01308, J1JUV8)
  carbamoyl phosphate + L-aspartate = N-carbamoyl-L-aspartate + phosphate + H(+) [RHEA:20013]

Sub-pathway: orotate from (S)-dihydroorotate (quinone route)
Step 1 of 1: dihydroorotate dehydrogenase (quinone) (EC 1.3.5.2). Genes: pyrD (ME5_01953, J1JWP7)
  (S)-dihydroorotate + a quinone = orotate + a quinol [RHEA:30187]

Sub-pathway: UMP from orotate
Step 1 of 2: orotate phosphoribosyltransferase (EC 2.4.2.10). Genes: pyrE (ME5_01028, J1JZR3)
  orotidine 5'-phosphate + diphosphate = orotate + 5-phospho-alpha-D-ribose 1-diphosphate [RHEA:10380]
Step 2 of 2: orotidine-5'-phosphate decarboxylase (EC 4.1.1.23). Genes: pyrF (ME5_00786, J1K050)
  orotidine 5'-phosphate + H(+) = UMP + CO2 [RHEA:11596]
